Purine metabolism - Lysobacter capsici
KEGG pathway lcp00230
Organism: Lysobacter capsici (Prokaryotes > Bacteria > other Gammaproteobacteria > Lysobacter)
Derived from the reference map by orthology, which does not show that the pathway is active here.
Class: Metabolism > Nucleotide metabolism

De novo purine biosynthesis, PRPP + glutamine => IMP (module M00048, complete in this genome)
(1) 5-Phospho-alpha-D-ribose 1-diphosphate + L-Glutamine => 5-Phosphoribosylamine. 5-Phosphoribosylamine + Diphosphate + L-Glutamate <=> L-Glutamine + 5-Phospho-alpha-D-ribose 1-diphosphate + H2O (R01072, EC 2.4.2.14). Catalysed by amidophosphoribosyltransferase: purF (LC55x_3846).
(2) 5-Phosphoribosylamine => 5'-Phosphoribosylglycinamide. ATP + 5-Phosphoribosylamine + Glycine <=> ADP + Orthophosphate + 5'-Phosphoribosylglycinamide (R04144, EC 6.3.4.13). Catalysed by phosphoribosylamine---glycine ligase: purD (LC55x_0854).
(3) 5'-Phosphoribosylglycinamide => 5'-Phosphoribosyl-N-formylglycinamide. 10-Formyltetrahydrofolate + 5'-Phosphoribosylglycinamide <=> Tetrahydrofolate + 5'-Phosphoribosyl-N-formylglycinamide (R04325, EC 2.1.2.2). Catalysed by phosphoribosylglycinamide formyltransferase 1: purN (LC55x_1334). Alternatively: Formate + ATP + 5'-Phosphoribosylglycinamide <=> ADP + Orthophosphate + 5'-Phosphoribosyl-N-formylglycinamide (R06974, EC 6.3.1.21). Catalysed by phosphoribosylglycinamide formyltransferase 2: purT (LC55x_3565).
(4) 5'-Phosphoribosyl-N-formylglycinamide => 2-(Formamido)-N1-(5'-phosphoribosyl)acetamidine. ATP + 5'-Phosphoribosyl-N-formylglycinamide + L-Glutamine + H2O <=> ADP + Orthophosphate + 2-(Formamido)-N1-(5'-phosphoribosyl)acetamidine + L-Glutamate (R04463, EC 6.3.5.3). Catalysed by phosphoribosylformylglycinamidine synthase: purL (LC55x_4328).
(5) 2-(Formamido)-N1-(5'-phosphoribosyl)acetamidine => Aminoimidazole ribotide. ATP + 2-(Formamido)-N1-(5'-phosphoribosyl)acetamidine <=> ADP + Orthophosphate + Aminoimidazole ribotide (R04208, EC 6.3.3.1). Catalysed by phosphoribosylformylglycinamidine cyclo-ligase: purM (LC55x_1354).
(6) Aminoimidazole ribotide => 5-Carboxyamino-1-(5-phospho-D-ribosyl)imidazole. ATP + Aminoimidazole ribotide + HCO3- <=> ADP + Orthophosphate + 5-Carboxyamino-1-(5-phospho-D-ribosyl)imidazole (R07404, EC 6.3.4.18). Catalysed by 5-(carboxyamino)imidazole ribonucleotide synthase: purK (LC55x_1618).
(7) 5-Carboxyamino-1-(5-phospho-D-ribosyl)imidazole <=> 1-(5-Phospho-D-ribosyl)-5-amino-4-imidazolecarboxylate (R07405, EC 5.4.99.18). Catalysed by 5-(carboxyamino)imidazole ribonucleotide mutase: purE (LC55x_1617).
(8) 1-(5-Phospho-D-ribosyl)-5-amino-4-imidazolecarboxylate <=> 1-(5'-Phosphoribosyl)-5-amino-4-(N-succinocarboxamide)-imidazole. ATP + 1-(5-Phospho-D-ribosyl)-5-amino-4-imidazolecarboxylate + L-Aspartate <=> ADP + Orthophosphate + 1-(5'-Phosphoribosyl)-5-amino-4-(N-succinocarboxamide)-imidazole (R04591, EC 6.3.2.6). Catalysed by phosphoribosylaminoimidazole-succinocarboxamide synthase: purC (LC55x_4426).
(9) 1-(5'-Phosphoribosyl)-5-amino-4-(N-succinocarboxamide)-imidazole <=> 1-(5'-Phosphoribosyl)-5-amino-4-imidazolecarboxamide. 1-(5'-Phosphoribosyl)-5-amino-4-(N-succinocarboxamide)-imidazole <=> Fumarate + 1-(5'-Phosphoribosyl)-5-amino-4-imidazolecarboxamide (R04559, EC 4.3.2.2). Catalysed by adenylosuccinate lyase: purB (LC55x_2862), LC55x_0470, purB (LC55x_0471).
(10) 1-(5'-Phosphoribosyl)-5-amino-4-imidazolecarboxamide => 1-(5'-Phosphoribosyl)-5-formamido-4-imidazolecarboxamide. 10-Formyltetrahydrofolate + 1-(5'-Phosphoribosyl)-5-amino-4-imidazolecarboxamide <=> Tetrahydrofolate + 1-(5'-Phosphoribosyl)-5-formamido-4-imidazolecarboxamide (R04560, EC 2.1.2.3). Catalysed by phosphoribosylaminoimidazolecarboxamide formyltransferase / IMP cyclohydrolase: purH (LC55x_0857).
(11) 1-(5'-Phosphoribosyl)-5-formamido-4-imidazolecarboxamide <=> IMP. IMP + H2O <=> 1-(5'-Phosphoribosyl)-5-formamido-4-imidazolecarboxamide (R01127, EC 3.5.4.10). Catalysed by phosphoribosylaminoimidazolecarboxamide formyltransferase / IMP cyclohydrolase: purH.

Adenine ribonucleotide degradation, AMP => Urate (module M00958, complete in this genome)
(1) AMP => IMP. Reaction R00181. No gene is listed for this step.
(2) IMP => Inosine. IMP + H2O <=> Inosine + Orthophosphate (R01126, EC 3.1.3.5). Catalysed by 5'-nucleotidase: LC55x_2813; 5'/3'-nucleotidase: surE (LC55x_3687).
(3) From the substrate of step 1: AMP => Adenosine. AMP + H2O <=> Adenosine + Orthophosphate (R00183, EC 3.1.3.5). Catalysed by 5'-nucleotidase: LC55x_2813; 5'/3'-nucleotidase: surE.
(4) Adenosine => Inosine. Adenosine + H2O <=> Inosine + Ammonia (R01560, EC 3.5.4.4). Catalysed by purine-nucleoside/S-methyl-5'-thioadenosine phosphorylase / adenosine deaminase: LC55x_4247.
(5) Inosine <=> Hypoxanthine. Inosine + Orthophosphate <=> Hypoxanthine + alpha-D-Ribose 1-phosphate (R01863, EC 2.4.2.1). Catalysed by purine-nucleoside/S-methyl-5'-thioadenosine phosphorylase / adenosine deaminase: LC55x_4247.
(6) Hypoxanthine => Xanthine. Hypoxanthine + NAD+ + H2O <=> Xanthine + NADH + H+ (R01768, EC 1.17.1.4). Catalysed by xanthine dehydrogenase YagR molybdenum-binding subunit: LC55x_4591; xanthine dehydrogenase YagS FAD-binding subunit: LC55x_4592; xanthine dehydrogenase YagT iron-sulfur-binding subunit: LC55x_4593.
(7) Xanthine => Urate. Xanthine + NAD+ + H2O <=> Urate + NADH + H+ (R02103, EC 1.17.1.4). Catalysed by xanthine dehydrogenase YagR molybdenum-binding subunit: LC55x_4591; xanthine dehydrogenase YagS FAD-binding subunit: LC55x_4592; xanthine dehydrogenase YagT iron-sulfur-binding subunit: LC55x_4593.

Guanine ribonucleotide biosynthesis, IMP => GDP,GTP (module M00050, complete in this genome)
(1) IMP => Xanthosine 5'-phosphate. IMP + NAD+ + H2O <=> Xanthosine 5'-phosphate + NADH + H+ (R01130, EC 1.1.1.205). Catalysed by IMP dehydrogenase: guaB (LC55x_2350).
(2) Xanthosine 5'-phosphate => GMP. ATP + Xanthosine 5'-phosphate + Ammonia <=> AMP + Diphosphate + GMP (R01230, EC 6.3.5.2). Catalysed by GMP synthase (glutamine-hydrolysing): LC55x_2088, guaA (LC55x_2351), LC55x_5181. Alternatively: ATP + Xanthosine 5'-phosphate + L-Glutamine + H2O <=> AMP + Diphosphate + GMP + L-Glutamate (R01231, EC 6.3.5.2). Catalysed by GMP synthase (glutamine-hydrolysing): LC55x_2088, guaA, LC55x_5181.
(3) GMP <=> GDP. ATP + GMP <=> ADP + GDP (R00332, EC 2.7.4.8). Catalysed by guanylate kinase: gmk (LC55x_1015).
(4) GDP <=> GTP. ATP + GDP <=> ADP + GTP (R00330, EC 2.7.4.6). Catalysed by nucleoside-diphosphate kinase: LC55x_2332.

Adenine ribonucleotide biosynthesis, IMP => ADP,ATP (module M00049, complete in this genome)
(1) IMP => N6-(1,2-Dicarboxyethyl)-AMP. GTP + IMP + L-Aspartate <=> GDP + Orthophosphate + N6-(1,2-Dicarboxyethyl)-AMP (R01135, EC 6.3.4.4). Catalysed by adenylosuccinate synthase: purA (LC55x_3663).
(2) N6-(1,2-Dicarboxyethyl)-AMP => AMP. N6-(1,2-Dicarboxyethyl)-AMP <=> Fumarate + AMP (R01083, EC 4.3.2.2). Catalysed by adenylosuccinate lyase: purB, LC55x_0470.
(3) AMP <=> ADP. ATP + AMP <=> 2 ADP (R00127, EC 2.7.4.3). Catalysed by adenylate kinase: adk (LC55x_0969).
(4) ADP <=> ATP. ATP + NDP <=> ADP + Nucleoside triphosphate (R00331, EC 2.7.4.6). Catalysed by nucleoside-diphosphate kinase: LC55x_2332.

Deoxyribonucleotide biosynthesis, ADP/GDP/CDP/UDP => dATP/dGTP/dCTP/dUTP (module M00053, complete in this genome)
(1) ADP => dADP. dADP + Thioredoxin disulfide + H2O <=> Thioredoxin + ADP (R02017, EC 1.17.4.1). Catalysed by ribonucleoside-diphosphate reductase alpha chain: LC55x_1083, LC55x_4600; ribonucleoside-diphosphate reductase beta chain: LC55x_1082.
(2) dADP <=> dATP. ATP + dADP <=> ADP + dATP (R01137, EC 2.7.4.6). Catalysed by nucleoside-diphosphate kinase: LC55x_2332.
(3) New starting compound: GDP => dGDP. dGDP + Thioredoxin disulfide + H2O <=> GDP + Thioredoxin (R02019, EC 1.17.4.1). Catalysed by ribonucleoside-diphosphate reductase alpha chain: LC55x_1083, LC55x_4600; ribonucleoside-diphosphate reductase beta chain: LC55x_1082.
(4) dGDP <=> dGTP. ATP + dGDP <=> ADP + dGTP (R01857, EC 2.7.4.6). Catalysed by nucleoside-diphosphate kinase: LC55x_2332.
(5) New starting compound: CDP => dCDP. dCDP + Thioredoxin disulfide + H2O <=> Thioredoxin + CDP (R02024, EC 1.17.4.1). Catalysed by ribonucleoside-diphosphate reductase alpha chain: LC55x_1083, LC55x_4600; ribonucleoside-diphosphate reductase beta chain: LC55x_1082.
(6) dCDP => dCTP. ATP + dCDP <=> ADP + dCTP (R02326, EC 2.7.4.6). Catalysed by nucleoside-diphosphate kinase: LC55x_2332.
(7) New starting compound: UDP => dUDP. dUDP + Thioredoxin disulfide + H2O <=> Thioredoxin + UDP (R02018, EC 1.17.4.1). Catalysed by ribonucleoside-diphosphate reductase alpha chain: LC55x_1083, LC55x_4600; ribonucleoside-diphosphate reductase beta chain: LC55x_1082.
(8) dUDP => dUTP. ATP + dUDP <=> ADP + dUTP (R02331, EC 2.7.4.6). Catalysed by nucleoside-diphosphate kinase: LC55x_2332.

Guanine ribonucleotide degradation, GMP => Urate (module M00959, partly present)
(1) GMP => Guanosine. GMP + H2O <=> Guanosine + Orthophosphate (R01227, EC 3.1.3.5). Catalysed by 5'-nucleotidase: LC55x_2813; 5'/3'-nucleotidase: surE.
(2) Guanosine <=> Guanine. Guanosine + Orthophosphate <=> Guanine + alpha-D-Ribose 1-phosphate (R02147, EC 2.4.2.1). Catalysed by purine-nucleoside/S-methyl-5'-thioadenosine phosphorylase / adenosine deaminase: LC55x_4247.
(3) Guanine => Xanthine. Reaction R01676. No gene is listed for this step.
(4) Xanthine => Urate. Reaction R02103 (LC55x_4591, LC55x_4592, LC55x_4593), as in step 7 of module M00958.

Further reactions
* D-Ribose 5-phosphate => 5-Phospho-alpha-D-ribose 1-diphosphate. ATP + D-Ribose 5-phosphate <=> AMP + 5-Phospho-alpha-D-ribose 1-diphosphate (R01049, EC 2.7.6.1). Catalysed by ribose-phosphate pyrophosphokinase: prs (LC55x_3976), prs (LC55x_5380).
* AMP => Adenine. AMP + H2O <=> Adenine + D-Ribose 5-phosphate (R00182, EC 3.2.2.4). Catalysed by AMP nucleosidase: LC55x_0582; pyrimidine/purine-5'-nucleotide nucleosidase: LC55x_1626.
* Adenine => Hypoxanthine. Adenine + H2O <=> Hypoxanthine + Ammonia (R01244, EC 3.5.4.2). Catalysed by adenine deaminase: add (LC55x_2879).
* Hypoxanthine => IMP. IMP + Diphosphate <=> Hypoxanthine + 5-Phospho-alpha-D-ribose 1-diphosphate (R01132, EC 2.4.2.8). Catalysed by hypoxanthine phosphoribosyltransferase: LC55x_3421.
* dAMP <=> dADP. ATP + dAMP <=> ADP + dADP (R01547, EC 2.7.4.3). Catalysed by adenylate kinase: adk.
* dAMP <=> Deoxyadenosine. dAMP + H2O <=> Deoxyadenosine + Orthophosphate (R02088, EC 3.1.3.5). Catalysed by 5'-nucleotidase: LC55x_2813; 5'/3'-nucleotidase: surE.
* Adenosine <=> AMP. ATP + Adenosine <=> ADP + AMP (R00185, EC 2.7.1.20). Catalysed by adenosine kinase: LC55x_4669.
* Adenosine <=> Adenine. Adenosine + Orthophosphate <=> Adenine + alpha-D-Ribose 1-phosphate (R01561, EC 2.4.2.1). Catalysed by purine-nucleoside/S-methyl-5'-thioadenosine phosphorylase / adenosine deaminase: LC55x_4247.
* Xanthine => Xanthosine 5'-phosphate. Xanthosine 5'-phosphate + Diphosphate <=> Xanthine + 5-Phospho-alpha-D-ribose 1-diphosphate (R02142, EC 2.4.2.8). Catalysed by hypoxanthine phosphoribosyltransferase: LC55x_3421.
* Xanthosine 5'-phosphate => Xanthosine. Xanthosine 5'-phosphate + H2O <=> Xanthosine + Orthophosphate (R02719, EC 3.1.3.5). Catalysed by 5'-nucleotidase: LC55x_2813; 5'/3'-nucleotidase: surE.
* P1,P4-Bis(5'-adenosyl)tetraphosphate => ADP. P1,P4-Bis(5'-adenosyl)tetraphosphate + H2O <=> 2 ADP (R00125, EC 3.6.1.41). Catalysed by bis(5'-nucleosyl)-tetraphosphatase (symmetrical): LC55x_4097.
* ATP => AMP. ATP + H2O <=> AMP + Diphosphate (R00087, EC 3.6.1.9). Catalysed by nucleoside triphosphate diphosphatase: mazG (LC55x_4127).
* ATP => 3',5'-Cyclic AMP. ATP <=> 3',5'-Cyclic AMP + Diphosphate (R00089, EC 4.6.1.1). Catalysed by adenylate cyclase: LC55x_3423.
* 3',5'-Cyclic AMP => AMP. 3',5'-Cyclic AMP + H2O <=> AMP (R00191, EC 3.1.4.53). Catalysed by 3',5'-cyclic-AMP phosphodiesterase: LC55x_3264.
* Guanine => GMP. GMP + Diphosphate <=> Guanine + 5-Phospho-alpha-D-ribose 1-diphosphate (R01229, EC 2.4.2.8). Catalysed by hypoxanthine phosphoribosyltransferase: LC55x_3421.
* dGTP => dGMP. dGTP + H2O <=> dGMP + Diphosphate (R01855, EC 3.6.1.-). Catalysed by XTP/dITP diphosphohydrolase: rdgB (LC55x_1010).
* dGMP <=> Deoxyguanosine. dGMP + H2O <=> Deoxyguanosine + Orthophosphate (R01968, EC 3.1.3.5). Catalysed by 5'-nucleotidase: LC55x_2813; 5'/3'-nucleotidase: surE.
* dGMP <=> dGDP. ATP + dGMP <=> ADP + dGDP (R02090, EC 2.7.4.8). Catalysed by guanylate kinase: gmk.
* N6-Succino-2-amino-2'-deoxyadenylate => dZMP. N6-Succino-2-amino-2'-deoxyadenylate <=> dZMP + Fumarate (R12851, EC 4.3.2.2). Catalysed by adenylosuccinate lyase: purB, LC55x_0470.
* dZMP => dZDP. dZMP + ATP <=> dZDP + ADP (R12852, EC 2.7.4.8). Catalysed by guanylate kinase: gmk.
* dZDP => dZTP. dZDP + ATP <=> dZTP + ADP (R12853, EC 2.7.4.6). Catalysed by nucleoside-diphosphate kinase: LC55x_2332.
* GTP => GMP. GTP + H2O <=> GMP + Diphosphate (R00426, EC 3.6.1.9). Catalysed by nucleoside triphosphate diphosphatase: mazG.
* GTP => Guanosine 3'-diphosphate 5'-triphosphate. ATP + GTP <=> AMP + Guanosine 3'-diphosphate 5'-triphosphate (R00429, EC 2.7.6.5). Catalysed by GTP pyrophosphokinase: LC55x_4160; GTP diphosphokinase / guanosine-3',5'-bis(diphosphate) 3'-diphosphatase: hddC3 (LC55x_4518), spoT (LC55x_1019).
* Guanosine 3'-diphosphate 5'-triphosphate <=> Guanosine 3',5'-bis(diphosphate). Guanosine 3'-diphosphate 5'-triphosphate + H2O <=> Guanosine 3',5'-bis(diphosphate) + Orthophosphate (R03409, EC 3.6.1.11, 3.6.1.40). Catalysed by exopolyphosphatase / guanosine-5'-triphosphate,3'-diphosphate pyrophosphatase: LC55x_3511.
* Guanosine 3',5'-bis(diphosphate) <=> GDP. Guanosine 3',5'-bis(diphosphate) + H2O <=> GDP + Diphosphate (R00336, EC 3.1.7.2). Catalysed by GTP diphosphokinase / guanosine-3',5'-bis(diphosphate) 3'-diphosphatase: hddC3, spoT.
* GTP => 3',5'-Cyclic GMP. GTP <=> 3',5'-Cyclic GMP + Diphosphate (R00434, EC 4.6.1.1). Catalysed by adenylate cyclase: LC55x_3423.
* IDP <=> ITP. ATP + IDP <=> ADP + ITP (R00722, EC 2.7.4.6). Catalysed by nucleoside-diphosphate kinase: LC55x_2332.
* ITP => IMP. ITP + H2O <=> IMP + Diphosphate (R00720, EC 3.6.1.66). Catalysed by XTP/dITP diphosphohydrolase: rdgB; nucleoside triphosphate diphosphatase: mazG.
* ADP-ribose => D-Ribose 5-phosphate. ADP-ribose + H2O <=> AMP + D-Ribose 5-phosphate (R01054, EC 3.6.1.13, 3.6.1.-). Catalysed by ADP-ribose diphosphatase: LC55x_4052; ADP compounds hydrolase: LC55x_4129.
* alpha-D-Ribose 1-phosphate <=> D-Ribose 5-phosphate (R01057, EC 5.4.2.2). Catalysed by phosphoglucomutase: pgm (LC55x_5555); phosphomannomutase / phosphoglucomutase: LC55x_0435.
* XTP => Xanthosine 5'-phosphate. XTP + H2O <=> Xanthosine 5'-phosphate + Diphosphate (R02720, EC 3.6.1.66). Catalysed by XTP/dITP diphosphohydrolase: rdgB.
* dIDP <=> dITP. ATP + dIDP <=> ADP + dITP (R03530, EC 2.7.4.6). Catalysed by nucleoside-diphosphate kinase: LC55x_2332.
* dITP => 2'-Deoxyinosine 5'-phosphate. dITP + H2O <=> 2'-Deoxyinosine 5'-phosphate + Diphosphate (R03531, EC 3.6.1.66). Catalysed by XTP/dITP diphosphohydrolase: rdgB.
* 3'-AMP => Adenosine. 3'-AMP + H2O <=> Adenosine + Orthophosphate (R01562, EC 3.1.3.6). Catalysed by 5'/3'-nucleotidase: surE.
* Guanosine 3'-phosphate => Guanosine. Guanosine 3'-phosphate + H2O <=> Guanosine + Orthophosphate (R02148, EC 3.1.3.6). Catalysed by 5'/3'-nucleotidase: surE.
* Sulfate => Adenylyl sulfate. ATP + Sulfate <=> Diphosphate + Adenylyl sulfate (R00529, EC 2.7.7.4). Catalysed by bifunctional enzyme CysN/CysC: cysC (LC55x_1370); sulfate adenylyltransferase subunit 2: cysD (LC55x_1369).
* Adenylyl sulfate => 3'-Phosphoadenylyl sulfate. ATP + Adenylyl sulfate <=> ADP + 3'-Phosphoadenylyl sulfate (R00509, EC 2.7.1.25). Catalysed by bifunctional enzyme CysN/CysC: cysC.

Compounds on the reference map, across all species
ATP; ADP; CO2; Ammonia; AMP; GDP; Glycine; DNA; GTP; RNA; Glyoxylate; 3'-Phosphoadenylyl sulfate; Adenosine 3',5'-bisphosphate; Sulfate; L-Glutamine; ITP; Urea; IDP; D-Ribose 5-phosphate; 5-Phospho-alpha-D-ribose 1-diphosphate; IMP; dATP; GMP; Adenine; Carbamoyl phosphate; dADP; Oxalate; Adenosine; Adenylyl sulfate; Guanine; Hypoxanthine; dGTP; HCO3-; Inosine; ADP-ribose; Deoxyguanosine; dAMP; dGDP; dGMP; Urate; Xanthine; Guanosine; Allantoate; Deoxyadenosine; 3',5'-Cyclic AMP; (S)-Ureidoglycolate; alpha-D-Ribose 1-phosphate; Xanthosine 5'-phosphate; XTP; Oxalureate; 3',5'-Cyclic GMP; Guanosine 3',5'-bis(diphosphate); P1,P4-Bis(5'-adenosyl)tetraphosphate; P1,P4-Bis(5'-guanosyl) tetraphosphate; dIDP; dITP; 3'-AMP; Oxamate; Xanthosine; (S)-Ureidoglycine; (R)(-)-Allantoin; (S)-Allantoin; 2',3'-Cyclic AMP; N-Formiminoglycine; 5-Phosphoribosylamine; Aminoimidazole ribotide; Adenosine tetraphosphate; Inosine 5'-tetraphosphate; N6-(1,2-Dicarboxyethyl)-AMP; 5'-Phosphoribosylglycinamide; 5-Amino-4-imidazolecarboxyamide; 5'-Phosphoribosyl-N-formylglycinamide; P1,P4-Bis(5'-xanthosyl) tetraphosphate; Guanosine 3'-diphosphate 5'-triphosphate; 2-(Formamido)-N1-(5'-phosphoribosyl)acetamidine; 1-(5'-Phosphoribosyl)-5-amino-4-imidazolecarboxamide; 1-(5'-Phosphoribosyl)-5-formamido-4-imidazolecarboxamide; 1-(5-Phospho-D-ribosyl)-5-amino-4-imidazolecarboxylate; 1-(5'-Phosphoribosyl)-5-amino-4-(N-succinocarboxamide)-imidazole; 5-Aminoimidazole; Deoxyinosine; Urate-3-ribonucleoside; 5-Ureido-4-imidazole carboxylate; 5-Amino-4-imidazole carboxylate; Acetyl adenylate; Guanosine 3'-phosphate; 2',3'-Cyclic GMP; Imidazolone; 2'-Deoxyinosine 5'-phosphate; P1,P3-Bis(5'-adenosyl) triphosphate; 5'-Benzoylphosphoadenosine; 5'-Butyrylphosphoinosine; 5-Hydroxyisourate; 5-Hydroxy-2-oxo-4-ureido-2,5-dihydro-1H-imidazole-5-carboxylate; 5-Carboxyamino-1-(5-phospho-D-ribosyl)imidazole; N6-Succino-2-amino-2'-deoxyadenylate; dZMP; dZDP; dZTP; 8-Hydroxyadenine; 2,8-Dihydroxyadenine

Modules complete in this genome
* De novo purine biosynthesis, PRPP + glutamine => IMP (M00048)
* Adenine ribonucleotide biosynthesis, IMP => ADP,ATP (M00049)
* Guanine ribonucleotide biosynthesis, IMP => GDP,GTP (M00050)
* Deoxyribonucleotide biosynthesis, ADP/GDP/CDP/UDP => dATP/dGTP/dCTP/dUTP (M00053)
* PRPP biosynthesis, ribose-5P => PRPP (M00005)
* Adenine ribonucleotide degradation, AMP => Urate (M00958)

Related pathways
* Pentose phosphate pathway; Arginine biosynthesis; Alanine, aspartate and glutamate metabolism; Glycine, serine and threonine metabolism; Histidine metabolism; Glyoxylate and dicarboxylate metabolism; Thiamine metabolism; Riboflavin metabolism; Folate biosynthesis
